Organism: Olea europaea
Source: MapMan bin assignment (PLAZA 5.0)

Protein (3):
Oeu037162.1, Oeu060801.1, Oeu006499.1

Protein (3):
Oeu026844.1 Oeu035141.2 Oeu026065.2

Protein (7):
Oeu031425.1, Oeu014421.1, Oeu052965.1, Oeu051025.1, Oeu033401.1, Oeu048136.1, Oeu049857.1

MapMan bin: Cytoskeleton organisation > microtubular network > microtubule dynamics > microtubule (MT) plus-end-tracking
Identifier: 20.1.5.1
Parent bin: Cytoskeleton organisation > microtubular network > microtubule dynamics
Child terms with annotated genes: Cytoskeleton organisation > microtubular network > microtubule dynamics > microtubule (MT) plus-end-tracking > MT plus-end-tracking protein (EB1) (3); Cytoskeleton organisation > microtubular network > microtubule dynamics > microtubule (MT) plus-end-tracking > MT plus-end-tracking protein (GPT) (3); Cytoskeleton organisation > microtubular network > microtubule dynamics > microtubule (MT) plus-end-tracking > MT plus-end-tracking protein (SPR1) (7)
